Organism: Desulfofustis glycolicus DSM 9705. Proteins placed by automatic annotation (unreviewed entries).

Sub-pathway: FAD from FMN
Step 1 of 1: FAD synthase (EC 2.7.7.2); riboflavin kinase (EC 2.7.1.26). Genes: SAMN02745124_02052 (A0A1M5W396)
  FMN + ATP + H(+) = FAD + diphosphate [RHEA:17237]
  riboflavin + ATP = FMN + ADP + H(+) [RHEA:14357]

Pathway: FAD biosynthesis (cofactor biosynthesis) in Desulfofustis glycolicus DSM 9705.
